Organism: Nostoc cycadae WK-1. Proteins placed by automatic annotation (unreviewed entries).

Other members. Genes: NCWK1_1346 (A0A2H6LEH5), NCWK1_4354 (A0A2H6LMZ3), NCWK1_4369 (A0A2H6LMZ9), NCWK1_4353 (A0A2H6LN53)

Pathway: Fe-Mo cofactor biosynthesis (cofactor biosynthesis) in Nostoc cycadae WK-1.
